Dimethylallyl diphosphate biosynthesis in Advenella incenata

Class: Isoprenoid biosynthesis. Proteins placed by automatic annotation (unreviewed entries).

Sub-pathway: dimethylallyl diphosphate from (2E)-4-hydroxy-3-methylbutenyl diphosphate
Step 1 of 1: 4-hydroxy-3-methylbut-2-enyl diphosphate reductase (EC 1.17.7.4). Genes: ispH (EV681_1848, A0A4Q7VU24)
  dimethylallyl diphosphate + 2 oxidized [2Fe-2S]-[ferredoxin] + H2O = (2E)-4-hydroxy-3-methylbut-2-enyl diphosphate + 2 reduced [2Fe-2S]-[ferredoxin] + 2 H(+) [RHEA:24825]
  isopentenyl diphosphate + 2 oxidized [2Fe-2S]-[ferredoxin] + H2O = (2E)-4-hydroxy-3-methylbut-2-enyl diphosphate + 2 reduced [2Fe-2S]-[ferredoxin] + 2 H(+) [RHEA:24488]
